Urate degradation in Blastomyces silverae

Class: Purine metabolism. Proteins placed by automatic annotation (unreviewed entries).

Other members. Genes: EMPG_15330 (A0A0H1BDN3)
